Organism: Alteromonas portus. Proteins placed by automatic annotation (unreviewed entries).

Member: apolipoprotein N-acyltransferase (EC 2.3.1.269). Genes: lnt (E5672_04390, A0A4U0ZHM4)
  N-terminal S-1,2-diacyl-sn-glyceryl-L-cysteinyl-[lipoprotein] + a glycerophospholipid = N-acyl-S-1,2-diacyl-sn-glyceryl-L-cysteinyl-[lipoprotein] + a 2-acyl-sn-glycero-3-phospholipid + H(+) [RHEA:48228]

Pathway: lipoprotein biosynthesis (N-acyl transfer) (protein modification) in Alteromonas portus.
